One subsystem of EMBL GEMs Puniceibacterium sediminis DSM 29052, a genome-scale metabolic model of Puniceibacterium sediminis DSM 29052: 12 reactions and 11 genes.
The model file names no subsystems; reactions are grouped by the subsystem or pathway that their identifiers have in BiGG, VMH, KEGG or MetaCyc, so a group may be only a fragment of its pathway.

1. Sedoheptulose 1,7-bisphosphate D-glyceraldehyde-3-phosphate-lyase, EC 4.1.2.13
   Sedoheptulose 1,7-bisphosphate ⇌ Dihydroxyacetone phosphate + D-Erythrose 4-phosphate  (cytosol)
   Genes: WP_089272575.1

2. Transaldolase, EC 2.2.1.2
   Glyceraldehyde 3-phosphate + Sedoheptulose 7-phosphate ⇌ D-Erythrose 4-phosphate + D-Fructose 6-phosphate  (cytosol)
   Genes: WP_089270201.1 or WP_089272905.1

3. Transketolase, EC 2.2.1.1
   D-Erythrose 4-phosphate + D-Xylulose 5-phosphate ⇌ D-Fructose 6-phosphate + Glyceraldehyde 3-phosphate  (cytosol)
   Genes: WP_089271153.1

4. Transketolase, EC 2.2.1.1
   Alpha-D-Ribose 5-phosphate + D-Xylulose 5-phosphate ⇌ Glyceraldehyde 3-phosphate + Sedoheptulose 7-phosphate  (cytosol)
   Genes: WP_089271153.1

5. Glucose 6-phosphate dehydrogenase, EC 1.1.1.49
   D-Glucose 6-phosphate + Nicotinamide adenine dinucleotide phosphate ⇌ 6-phospho-D-glucono-1,5-lactone + H+ + Nicotinamide adenine dinucleotide phosphate - reduced  (cytosol)
   Genes: WP_089269685.1

6. 6-phosphogluconolactonase, EC 3.1.1.31
   6-phospho-D-glucono-1,5-lactone + H2O → 6-Phospho-D-gluconate + H+  (cytosol)
   Genes: WP_089269684.1

7. 6-phosphogluconate dehydratase, EC 4.2.1.12
   6-Phospho-D-gluconate → 2-Dehydro-3-deoxy-D-gluconate 6-phosphate + H2O  (cytosol)
   Genes: WP_089271092.1

8. 2-dehydro-3-deoxy-phosphogluconate aldolase, EC 4.1.2.55
   2-Dehydro-3-deoxy-D-gluconate 6-phosphate → Glyceraldehyde 3-phosphate + Pyruvate  (cytosol)
   Genes: WP_089271090.1

9. Glucose 6 phosphate isomerase, EC 5.3.1.9
   D-Glucose 6-phosphate ⇌ Beta D glucose 6 phosphate  (cytosol)
   Genes: WP_089269683.1

10. Beta-D-Glucose-6-phosphate NADP+ 1-oxoreductase, EC 1.1.1.49
   Nicotinamide adenine dinucleotide phosphate + Beta D glucose 6 phosphate → 6-phospho-D-glucono-1,5-lactone + H+ + Nicotinamide adenine dinucleotide phosphate - reduced  (cytosol)
   Genes: WP_089269685.1

11. Ribose-5-phosphate isomerase, EC 5.3.1.6
   Alpha-D-Ribose 5-phosphate ⇌ D-Ribulose 5-phosphate  (cytosol)
   Genes: WP_089268643.1

12. Ribulose 5-phosphate 3-epimerase, EC 5.1.3.1
   D-Ribulose 5-phosphate ⇌ D-Xylulose 5-phosphate  (cytosol)
   Genes: WP_089270070.1

Subsystem: Pentose phosphate pathway